# RNA processing > organelle machinery > RNA modification > C-to-U RNA editing > PPR-type RNA editing factor activities > RNA editing factor (MEF21)

Organism: Secale cereale
Source: MapMan bin assignment (PLAZA 5.0)

Genes assigned to this bin (1):
- GWHGASIY030096

Identifier: 16.11.3.3.4.16
Parent bin: RNA processing > organelle machinery > RNA modification > C-to-U RNA editing > PPR-type RNA editing factor activities
